Organism: Callithrix jacchus

Receptors in cell-cell communication lists:
ADIPOR1: listed by ConnectomeDB2025; inferred from the human pair; PMID 21836066

Ligand: C1QTNF3